One subsystem of EMBL GEMs Rhodopirellula sallentina SM41, a genome-scale metabolic model of Rhodopirellula sallentina SM41: 3 reactions and 2 genes.
The model file names no subsystems; reactions are grouped by the subsystem or pathway that their identifiers have in BiGG, VMH, KEGG or MetaCyc, so a group may be only a fragment of its pathway.

- O2 + Flavin mononucleotide reduced + Hexanesulfonate -> FMN + H+ + H2O + Sulfite + Hexanal in the cytosol. FMN dependent monooxygenase  hexanesulfonate, no gene assigned.
- 4 H+ + 3 Nicotinamide adenine dinucleotide phosphate - reduced + Sulfite -> 3 H2O + Hydrogen sulfide + 3 Nicotinamide adenine dinucleotide phosphate in the cytosol. Sulfite reductase  NADPH2 (EC 1.8.1.2), encoded by WP_008681484.1 or WP_008684148.1.
- O2 + Taurine + Flavin mononucleotide reduced -> FMN + H+ + H2O + Sulfite + Aminoacetaldehyde in the cytosol. FMN dependent monooxygenase  taurine, no gene assigned.

Genes: WP_008681484.1, WP_008684148.1

Subsystem: Phosphate and sulfur